GMP biosynthesis in Phycisphaera mikurensis NBRC 102666

Class: Purine metabolism. Proteins placed by automatic annotation (unreviewed entries).

Sub-pathway: GMP from XMP (L-Gln route)
Step 1 of 1: GMP synthase (glutamine-hydrolyzing) (EC 6.3.5.2). Genes: guaA (PSMK_22160, I0IGI7)
  XMP + L-glutamine + ATP + H2O = GMP + L-glutamate + AMP + diphosphate + 2 H(+) [RHEA:11680]
